Organism: Pyrinomonas methylaliphatogenes. Proteins placed by automatic annotation (unreviewed entries).

Sub-pathway: dimethylallyl diphosphate from (2E)-4-hydroxy-3-methylbutenyl diphosphate
Step 1 of 1: 4-hydroxy-3-methylbut-2-enyl diphosphate reductase (EC 1.17.7.4). Genes: ispH (PYK22_00664, A0A0B6WWL7)
  isopentenyl diphosphate + 2 oxidized [2Fe-2S]-[ferredoxin] + H2O = (2E)-4-hydroxy-3-methylbut-2-enyl diphosphate + 2 reduced [2Fe-2S]-[ferredoxin] + 2 H(+) [RHEA:24488]
  dimethylallyl diphosphate + 2 oxidized [2Fe-2S]-[ferredoxin] + H2O = (2E)-4-hydroxy-3-methylbut-2-enyl diphosphate + 2 reduced [2Fe-2S]-[ferredoxin] + 2 H(+) [RHEA:24825]

Pathway: dimethylallyl diphosphate biosynthesis (isoprenoid biosynthesis) in Pyrinomonas methylaliphatogenes.
